Glycosaminoglycan degradation - Lemur catta (Ring-tailed lemur)
KEGG pathway lcat00531
Organism: Lemur catta (Ring-tailed lemur) (Eukaryotes > Animals > Mammals > Primates)
Derived from the reference map by orthology, which does not show that the pathway is active here.
Class: Metabolism > Glycan biosynthesis and metabolism

Keratan sulfate degradation (module M00079, complete in this genome):
1. Keratan sulfate => (Gal)2 (GlcNAc)2 (S)3. Reaction R07805. No gene is listed for this step.
2. (Gal)2 (GlcNAc)2 (S)3 => (Gal)2 (GlcNAc)2 (S)2. G01945 + H2O <=> G01977 + Sulfate (R07806, EC 3.1.6.4). Catalysed by N-acetylgalactosamine-6-sulfatase: GALNS (123625385).
3. (Gal)2 (GlcNAc)2 (S)2 => (Gal)1 (GlcNAc)2 (S)2. G01977 + H2O <=> G13073 + D-Galactose (R07807, EC 3.2.1.23). Catalysed by beta-galactosidase: GLB1 (123627722).
4. (Gal)1 (GlcNAc)2 (S)2 => (Gal)1 (GlcNAc)2 (S)1. G13073 + H2O <=> G13074 + Sulfate (R07808, EC 3.1.6.14). Catalysed by N-acetylglucosamine-6-sulfatase: GNS (123639556).
5. (Gal)1 (GlcNAc)2 (S)1 => (Gal)1 (GlcNAc)1 (S)1. G13074 + H2O <=> G01391 + N-Acetyl-D-glucosamine (R07809, EC 3.2.1.52). Catalysed by hexosaminidase: HEXA (123623970), HEXB (123648546).
  Alternative to steps 4-5: (Gal)1 (GlcNAc)2 (S)2 => (Gal)1 (GlcNAc)1 (S)1. G13073 + H2O <=> G01391 + N-Acetyl-D-glucosamine 6-sulfate (R07810, EC 3.2.1.52). Catalysed by hexosaminidase: HEXA, HEXB.

Chondroitin sulfate degradation (module M00077, complete in this genome):
1. (GalNAc)2 (GlcA)1 (S)2 => (GalNAc)2 (GlcA)1 (S)1. G12336 + H2O <=> G13043 + Sulfate (R07823, EC 3.1.6.12). Catalysed by arylsulfatase B: ARSB (123648425).
2. (GalNAc)2 (GlcA)1 (S)1 => DWA-2. G13043 + H2O <=> DWA-2 + N-Acetylgalactosamine (R07824, EC 3.2.1.35). Catalysed by hyaluronoglucosaminidase: HYAL2 (123623243), HYAL1 (123623244), HYAL3 (123623245), HYAL4 (123646932), 123646963, 123646964, 123646965, 123647238, 123647395.

Heparan sulfate degradation (module M00078, partly present):
1. Heparan sulfate <=> (GlcA)2 (GlcN)1 (GlcNAc)1 (LIdoA)1 (S)4. Heparan sulfate + H2O <=> Heparan sulfate + G13034 (R07811, EC 3.2.1.166). Catalysed by heparanase: HPSE (123627236).
2. (GlcA)2 (GlcN)1 (GlcNAc)1 (LIdoA)1 (S)4 => (GlcA)2 (GlcN)1 (GlcNAc)1 (LIdoA)1 (S)3. Reaction R07812. No gene is listed for this step.
3. (GlcA)2 (GlcN)1 (GlcNAc)1 (LIdoA)1 (S)3 => (GlcA)2 (GlcN)1 (GlcNAc)1 (S)3. G13035 + H2O <=> G13036 + L-Iduronic acid (R07813, EC 3.2.1.76). Catalysed by L-iduronidase: IDUA (123622158).
4. (GlcA)2 (GlcN)1 (GlcNAc)1 (S)3 => (GlcA)2 (GlcN)1 (GlcNAc)1 (S)2. G13036 + H2O <=> G13037 + Sulfate (R07814, EC 3.10.1.1). Catalysed by N-sulfoglucosamine sulfohydrolase: SGSH (123620504).
5. (GlcA)2 (GlcN)1 (GlcNAc)1 (S)2 => (GlcA)2 (GlcNAc)2 (S)2. Acetyl-CoA + G13037 <=> CoA + G13038 (R07815, EC 2.3.1.78). Catalysed by heparan-alpha-glucosaminide N-acetyltransferase: HGSNAT (123626593).
6. (GlcA)2 (GlcNAc)2 (S)2 => (GlcA)2 (GlcNAc)1 (S)2. G13038 + H2O <=> G13039 + N-Acetyl-D-glucosamine (R07816, EC 3.2.1.50). Catalysed by alpha-N-acetylglucosaminidase: NAGLU (123621189).
7. (GlcA)2 (GlcNAc)1 (S)2 => (GlcA)2 (GlcNAc)1 (S)1. Reaction R07817. No gene is listed for this step.
8. (GlcA)2 (GlcNAc)1 (S)1 => (GlcA)1 (GlcNAc)1 (S)1. G13040 + H2O <=> G09660 + D-Glucuronate (R07818, EC 3.2.1.31). Catalysed by beta-glucuronidase: GUSB (123632661).
9. (GlcA)1 (GlcNAc)1 (S)1 => (GlcA)1 (GlcNAc)1. G09660 + H2O <=> G02632 + Sulfate (R07819, EC 3.1.6.14). Catalysed by N-acetylglucosamine-6-sulfatase: GNS.

Further reactions:
  (GalNAc)2 (GlcA)1 (LIdoA)1 (S)2 => (GalNAc)2 (GlcA)1 (S)2. G13042 + H2O <=> G12336 + L-Iduronic acid (R07822, EC 3.2.1.76). Catalysed by L-iduronidase: IDUA.
  (GalNAc)2 (GlcA)1 (S)2 => DWA-2. G12336 + H2O <=> DWA-2 + N-Acetylgalactosamine 4-sulfate (R07825, EC 3.2.1.35). Catalysed by hyaluronoglucosaminidase: HYAL2, HYAL1, HYAL3, HYAL4, 123646963, 123646964, 123646965, 123647238, 123647395.
  Hyaluronic acid => (GlcA)2 (GlcNAc)2. Hyaluronic acid + H2O <=> Hyaluronic acid + G00526 (R10905, EC 3.2.1.35). Catalysed by hyaluronoglucosaminidase: HYAL2, HYAL1, HYAL3, HYAL4, 123646963, 123646964, 123646965, 123647238, 123647395.
  (GlcA)2 (GlcNAc)2 => (GlcA)1 (GlcNAc)2. G00526 + H2O <=> G00711 + D-Glucuronate (R10830, EC 3.2.1.31). Catalysed by beta-glucuronidase: GUSB.

Compounds on the reference map, across all species:
Dermatan sulfate; Keratan sulfate; Chondroitin 4-sulfate; Heparan sulfate; (GlcA)2 (GlcNAc)2; (GlcA)1 (GlcNAc)2; DWA-2; (Gal)1 (GlcNAc)1 (S)1; (Gal)2 (GlcNAc)2 (S)3; (Gal)2 (GlcNAc)2 (S)2; (GlcA)1 (GlcNAc)1; (GlcA)1 (GlcNAc)1 (S)1; (GlcA)1 (GlcNAc)1; Hyaluronic acid; (GalNAc)2 (GlcA)1 (S)2; (GlcA)2 (GlcN)1 (GlcNAc)1 (LIdoA)1 (S)4; (GlcA)2 (GlcN)1 (GlcNAc)1 (LIdoA)1 (S)3; (GlcA)2 (GlcN)1 (GlcNAc)1 (S)3; (GlcA)2 (GlcN)1 (GlcNAc)1 (S)2; (GlcA)2 (GlcNAc)2 (S)2; (GlcA)2 (GlcNAc)1 (S)2; (GlcA)2 (GlcNAc)1 (S)1; (GalNAc)2 (GlcA)1 (LIdoA)1 (S)3; (GalNAc)2 (GlcA)1 (LIdoA)1 (S)2; (GalNAc)2 (GlcA)1 (S)1; (Gal)1 (GlcNAc)2 (S)2; (Gal)1 (GlcNAc)2 (S)1

Modules complete in this genome:
  Chondroitin sulfate degradation (M00077)
  Keratan sulfate degradation (M00079)

Related pathways:
  Glycosaminoglycan biosynthesis - chondroitin sulfate / dermatan sulfate; Glycosaminoglycan biosynthesis - keratan sulfate; Glycosaminoglycan biosynthesis - heparan sulfate / heparin
